Nicotinate and nicotinamide metabolism in Collinsella sp. UBA1690 (metagenomic species pangenome msp_1377)
Subsystem of Gut microbiome atlas model msp_1377, a genome-scale metabolic model of Collinsella sp. UBA1690 (metagenomic species pangenome msp_1377). It holds 13 reactions.
The model file names no subsystems; reactions are grouped by the subsystem or pathway that their identifiers have in BiGG, VMH, KEGG or MetaCyc, so a group may be only a fragment of its pathway.

reaction | equation | compartment | EC | gene rule | PMID
ATP:NAD+ 2'-phosphotransferase | ATP + NAD → NADP + ADP | cytosol | 2.7.1.23 | - | -
NADPH:NAD+ oxidoreductase (B-specific) | NAD + NADPH ⇌ NADH + NADP | cytosol | 1.6.1.1, 1.6.1.2 | - | -
ATP:nicotinamide-nucleotide adenylyltransferase | ATP + Nicotinamide ribonucleotide ⇌ NAD + PPi | cytosol | 2.7.7.1, 2.7.7.18 | - | -
L-aspartate oxidase | O2 + L-Aspartate → H2O2 + H+ + Iminoaspartate | cytosol | 1.4.3.16 | - | -
N-Ribosylnicotinamide ribohydrolase | H2O + N-Ribosylnicotinamide → H+ + D-Ribose + Nicotinamide | cytosol | 3.2.2.1 | - | -
Nicotinamide amidohydrolase | H2O + Nicotinamide → NH3 + Niacin | cytosol | 3.5.1.19 | - | -
Nicotinate D-ribonucleotide:pyrophosphate phosphoribosyltransferase | PPi + Nicotinate ribonucleotide ⇌ H+ + PRPP + Niacin | cytosol | 2.4.2.11 | - | -
Nicotinate-nucleotide:pyrophosphate phosphoribosyltransferase | CO2 + PPi + Nicotinate ribonucleotide ⇌ 2 H+ + PRPP + Quinolinate | cytosol | 2.4.2.19 | - | -
Nicotinamide-D-ribonucleotide amidohydrolase | H2O + Nicotinamide ribonucleotide → NH3 + Nicotinate ribonucleotide | cytosol | 3.5.1.42 | - | -
ATP:nicotinamide-nucleotide adenylyltransferase | ATP + Nicotinate ribonucleotide ⇌ PPi + Deamido-NAD | cytosol | 2.7.7.1, 2.7.7.18 | - | -
Deamino-NAD+:ammonia ligase (AMP-forming) | ATP + NH3 + Deamido-NAD → NAD + PPi + AMP | cytosol | 6.3.1.5 | - | -
Deamido-NAD+:L-glutamine amido-ligase (AMP-forming) | H2O + ATP + L-Glutamine + Deamido-NAD → NAD + PPi + AMP + L-Glutamate | cytosol | 6.3.5.1 | - | -
2,3-Dimethylmalate hydro-lyase | 2,3-Dimethylmalate ⇌ H2O + Dimethylmaleic acid | cytosol | 4.2.1.85 | - | -